Glycerol degradation via glycerol kinase pathway in Lachancea dasiensis

Class: Polyol metabolism. Proteins placed by automatic annotation (unreviewed entries).

Other members. Genes: LADA_0G02806G (A0A1G4JRE5)
